# RNA processing > RNA modification > tRNA maturation > tRNA methylation > TRM6-TRM61 tRNA adenine-methyltransferase complex > component TRM61

Organism: Lotus japonicus
Source: MapMan bin assignment (MapMan store resource 543)

Genes assigned to this bin (2):
- lotjagi3g1v0036900
- lotjagi2g1v0270700

Identifier: 16.2.4.12.1.1
Parent bin: RNA processing > RNA modification > tRNA maturation > tRNA methylation > TRM6-TRM61 tRNA adenine-methyltransferase complex
